Organism: Sorghum bicolor
Source: MapMan bin assignment (PLAZA 5.0)

Genes assigned to this bin (3):
- LOC8067907 (haloacid dehalogenase-like hydrolase domain-containing protein Sgpp)
- LOC8055620 (haloacid dehalogenase-like hydrolase domain-containing protein Sgpp)
- LOC8066886 (haloacid dehalogenase-like hydrolase domain-containing protein Sgpp)

MapMan bin: Carbohydrate metabolism > mannose metabolism > phosphosugar phosphatase
Identifier: 3.6.4
Parent bin: Carbohydrate metabolism > mannose metabolism
